YL32 (AGStecher/OMM12-Resource): NAD(P)/NADPH interconversion
Organism: Enterocloster clostridioformis
8 reactions and 2 genes.

1. ATP:NAD+ 2'-phosphotransferase (rxn00077_c0), EC 2.7.1.23
   ATP + NAD -> H+ + ADP + NADP  (cytosol)
   Genes: QQQ99437_1

2. ATP:NADH 2'-phosphotransferase (rxn00078_c0), EC 2.7.1.86, 2.7.1.96
   ATP + NADH -> H+ + ADP + NADPH  (cytosol)
   Genes: QQQ99437_1

3. NADH:ubiquinone oxidoreductase (rxn06108_c0), EC 1.6.5.9
   H+ + NADH + Q -> NAD + QH2  (cytosol)
   Genes: QQQ99137_1

4. NAD kinase (GTP) (rxn10056_c0), EC 2.7.1.23
   NAD + GTP -> H+ + NADP + GDP  (cytosol)
   Genes: QQQ99437_1

5. NAD kinase (dATP) (rxn10057_c0), EC 2.7.1.23
   NAD + dATP -> H+ + NADP + dADP  (cytosol)
   Genes: QQQ99437_1

6. NAD kinase (dGTP) (rxn10058_c0), EC 2.7.1.23
   NAD + dGTP -> H+ + NADP + dGDP  (cytosol)
   Genes: QQQ99437_1

7. NAD kinase (dCTP) (rxn10059_c0), EC 2.7.1.23
   NAD + dCTP -> H+ + NADP + dCDP  (cytosol)
   Genes: QQQ99437_1

8. NAD kinase (dTTP) (rxn10060_c0), EC 2.7.1.23
   NAD + TTP -> H+ + NADP + dTDP  (cytosol)
   Genes: QQQ99437_1

Genes: QQQ99437_1, QQQ99137_1